Organism: Ichthyenterobacterium magnum. Proteins placed by automatic annotation (unreviewed entries).

Member: gamma-glutamyltransferase (EC 2.3.2.2); glutathione gamma-glutamate hydrolase (EC 3.4.19.13). Genes: BXY80_1870 (A0A420DL13)
  an N-terminal (5-L-glutamyl)-[peptide] + an alpha-amino acid = 5-L-glutamyl amino acid + an N-terminal L-alpha-aminoacyl-[peptide] [RHEA:23904]
  glutathione + H2O = L-cysteinylglycine + L-glutamate [RHEA:28807]
  an S-substituted glutathione + H2O = an S-substituted L-cysteinylglycine + L-glutamate [RHEA:59468]

Pathway: glutathione metabolism (sulfur metabolism) in Ichthyenterobacterium magnum.
